One subsystem of AGORA2 Streptococcus mitis ATCC 6249, a genome-scale metabolic model of Streptococcus mitis ATCC 6249, version 2.01: 5 reactions and 6 genes.

- CMP-N-acetyl-beta-neuraminate(2-) + alpha-N-acetylneuraminosyl-(2->3)-beta-D-galactosyl-(1->4)-beta-D-glucosylceramide(1-) <=> CMP + GD3 + H+ in the cytosol. CMP-N-acetylneuraminate:alpha-N-acetylneuraminyl-2,3-beta-D-galactoside alpha-2,8-N-acetylneuraminyltransferase, encoded by HMPREF8571_RS07815.
- alpha-N-Acetylneuraminyl-2,3-beta-D-galactosyl-R + CMP-N-acetyl-beta-neuraminate(2-) <=> alpha-N-Acetylneuraminyl-2,8-alpha-N-acetylneuraminyl-2,3-beta-D- galactosyl-R + CMP + H+ in the cytosol. CMP-N-acetylneuraminate:alpha-N-acetylneuraminyl-2,3-beta-D-galactoside alpha-2,8-N-acetylneuraminyltransferase, encoded by HMPREF8571_RS07815.
- N-acetylneuraminate + GT1b <=> GQ1 + H2O in the cytosol. Acylneuraminyl hydrolase, encoded by HMPREF8571_RS03825.
- N-acetylneuraminate + D-galactosyl-N-acylsphingosine + H+ <=> N-Acetylneuraminyl-Galactosylceramide + H2O in the cytosol. Acylneuraminyl hydrolase, encoded by HMPREF8571_RS03825.
- ganglioside GM1 + H2O <=> N-Acetyl-D-galactosaminyl-1,4-beta-N-acetylneuraminyl-2,3-alpha-D- galactosyl-1,4-beta-D-glucosylceramide + D-Galactose in the cytosol. D-Galactosyl-N-acetyl-D-galactosaminyl-(N-acetylneuraminyl)-D- galactosyl-D-glucosylceramide galactohydrolase, encoded by HMPREF8571_RS08595 or WP_000196626.1 or HMPREF8571_RS02255 or WP_000410687.1.

Genes: HMPREF8571_RS07815, HMPREF8571_RS03825, HMPREF8571_RS08595, WP_000196626.1, HMPREF8571_RS02255, WP_000410687.1

Subsystem: N-glycan degradation